MapMan bin: Cell cycle organisation > organellar DNA replication > genome stability maintenance > RecA-activity modulator (RecX)
Species: Ceratophyllum demersum
Database: MapMan bin assignment (PLAZA 5.0)
Identifier: 13.5.8.3
Parent bin: Cell cycle organisation > organellar DNA replication > genome stability maintenance

Genes assigned to this bin (1):
- CDE04G0216
